MapMan bin: RNA biosynthesis > RNA polymerase II-dependent transcription > transcription co-activation > MEDIATOR complex > head module > component MED17
Species: Miscanthus sinensis
Database: MapMan bin assignment (PLAZA 5.0)
Identifier: 15.3.4.4.1.4
Parent bin: RNA biosynthesis > RNA polymerase II-dependent transcription > transcription co-activation > MEDIATOR complex > head module

Genes assigned to this bin (1):
- Misin05G096500
